Tryptophan metabolism in Bifidobacterium thermacidophilum subsp thermacidophilum DSM 15837
Subsystem of AGORA2 Bifidobacterium thermacidophilum subsp thermacidophilum DSM 15837, a genome-scale metabolic model of Bifidobacterium thermacidophilum subsp thermacidophilum DSM 15837, version 2.01. It holds 9 reactions and 5 genes.

reaction | equation | compartment | EC | gene rule | PMID
5-Hydroxy-L-Tryptophan Decarboxy-Lyase | 5-hydroxy-L-tryptophan + H+ => CO2 + Serotonin | cytosol | 4.1.1.28 | g.239981.CDS.1791 | -
5-Hydroxykynurenamine Decarboxy-Lyase | 5-hydroxykynurenine + H+ => 5-Hydroxykynurenamine + CO2 | cytosol | 4.1.1.28 | g.239981.CDS.1791 | -
anthranilate synthase | chorismate + L-glutamine => anthranilate + L-glutamate + H+ + Pyruvate | cytosol | 4.1.3.27 | g.239981.CDS.1721 and g.239981.CDS.1410 | -
anthranilate phosphoribosyltransferase | anthranilate + 5-Phospho-alpha-D-ribose 1-diphosphate => Diphosphate + N-(5-Phospho-D-ribosyl)anthranilate | cytosol | 2.4.2.18 | g.239981.CDS.248 | -
anthranilate synthase 2 | chorismate + Ammonium => anthranilate + H2O + H+ + Pyruvate | cytosol | 4.1.3.27 | g.239981.CDS.1410 and g.239981.CDS.1721 | -
tryptophan synthase (indoleglycerol phosphate) | C-(3-Indolyl)-glycerol 3-phosphate + L-serine => Glyceraldehyde 3-phosphate + H2O + L-tryptophan | cytosol | 4.2.1.20 | unknown gene and g.239981.CDS.1062 | -
L-Tryptophan Decarboxy-Lyase | H+ + L-tryptophan => CO2 + Tryptamine | cytosol | 4.1.1.28 | g.239981.CDS.1791 | -
tryptophan synthase (indoleglycerol phosphate) | C-(3-Indolyl)-glycerol 3-phosphate => Glyceraldehyde 3-phosphate + Indole | cytosol | 4.1.2.8, 4.2.1.20 | unknown gene and g.239981.CDS.1062 | -
tryptophan synthase (indole) | Indole + L-serine => H2O + L-tryptophan | cytosol | 4.2.1.122, 4.2.1.20 | unknown gene and g.239981.CDS.1062 | -

Genes: g.239981.CDS.1791, g.239981.CDS.248, g.239981.CDS.1721, g.239981.CDS.1410, g.239981.CDS.1062